# Glycolysis / Gluconeogenesis - Legionella cardiaca
KEGG pathway lcad00010
Organism: Legionella cardiaca (Prokaryotes > Bacteria > other Gammaproteobacteria > Legionella)
Derived from the reference map by orthology, which does not show that the pathway is active here.
Only part of this genome's gene assignments is listed here.
Class: Metabolism > Carbohydrate metabolism

[Glycolysis (Embden-Meyerhof pathway), glucose => pyruvate (module M00001, complete in this genome)]
Step 1: alpha-D-Glucose => alpha-D-Glucose 6-phosphate. ATP + alpha-D-Glucose <=> ADP + alpha-D-Glucose 6-phosphate (R01786, EC 2.7.1.2). Catalysed by glucokinase: PXX05_06555.
Step 2: alpha-D-Glucose 6-phosphate <=> D-Fructose 6-phosphate (R13199, EC 5.3.1.9). Catalysed by glucose-6-phosphate isomerase: pgi (PXX05_08000).
Step 3: D-Fructose 6-phosphate => D-Fructose 1,6-bisphosphate. ATP + D-Fructose 6-phosphate <=> ADP + D-Fructose 1,6-bisphosphate (R00756, EC 2.7.1.11). Catalysed by ATP-dependent phosphofructokinase / diphosphate-dependent phosphofructokinase: PXX05_09255.
Step 4: D-Fructose 1,6-bisphosphate <=> Glycerone phosphate + D-Glyceraldehyde 3-phosphate (R01068, EC 4.1.2.13). Catalysed by fructose-bisphosphate aldolase, class I: PXX05_01180.
Step 5: Glycerone phosphate <=> D-Glyceraldehyde 3-phosphate. D-Glyceraldehyde 3-phosphate <=> Glycerone phosphate (R01015, EC 5.3.1.1). Catalysed by triosephosphate isomerase (TIM): tpiA (PXX05_14800).
Step 6: D-Glyceraldehyde 3-phosphate <=> 3-Phospho-D-glyceroyl phosphate. D-Glyceraldehyde 3-phosphate + Orthophosphate + NAD+ <=> 3-Phospho-D-glyceroyl phosphate + NADH + H+ (R01061, EC 1.2.1.12). Catalysed by glyceraldehyde 3-phosphate dehydrogenase (phosphorylating): gap (PXX05_12515).
Step 7: 3-Phospho-D-glyceroyl phosphate <=> 3-Phospho-D-glycerate. ATP + 3-Phospho-D-glycerate <=> ADP + 3-Phospho-D-glyceroyl phosphate (R01512, EC 2.7.2.3). Catalysed by phosphoglycerate kinase: PXX05_12520.
Step 8: 3-Phospho-D-glycerate <=> 2-Phospho-D-glycerate. 2-Phospho-D-glycerate <=> 3-Phospho-D-glycerate (R01518, EC 5.4.2.12). Catalysed by 2,3-bisphosphoglycerate-independent phosphoglycerate mutase: gpmI (PXX05_01290).
Step 9: 2-Phospho-D-glycerate <=> Phosphoenolpyruvate. 2-Phospho-D-glycerate <=> Phosphoenolpyruvate + H2O (R00658, EC 4.2.1.11). Catalysed by enolase 1/2/3: eno (PXX05_10910).
Step 10: Phosphoenolpyruvate => Pyruvate. ATP + Pyruvate <=> ADP + Phosphoenolpyruvate (R00200, EC 2.7.1.40). Catalysed by pyruvate kinase: pyk (PXX05_12525).

[Pyruvate oxidation, pyruvate => acetyl-CoA (module M00307, complete in this genome)]
Step 1: Pyruvate + Thiamin diphosphate => 2-(alpha-Hydroxyethyl)thiamine diphosphate. Pyruvate + Thiamin diphosphate <=> 2-(alpha-Hydroxyethyl)thiamine diphosphate + CO2 (R00014, EC 1.2.4.1). Catalysed by pyruvate dehydrogenase E1 component: aceE (PXX05_04755).
Step 2: 2-(alpha-Hydroxyethyl)thiamine diphosphate + Enzyme N6-(lipoyl)lysine <=> [Dihydrolipoyllysine-residue acetyltransferase] S-acetyldihydrolipoyllysine + Thiamin diphosphate (R03270, EC 1.2.4.1). Catalysed by pyruvate dehydrogenase E1 component: aceE.
Step 3: [Dihydrolipoyllysine-residue acetyltransferase] S-acetyldihydrolipoyllysine <=> Acetyl-CoA + Enzyme N6-(dihydrolipoyl)lysine. Acetyl-CoA + Enzyme N6-(dihydrolipoyl)lysine <=> CoA + [Dihydrolipoyllysine-residue acetyltransferase] S-acetyldihydrolipoyllysine (R02569, EC 2.3.1.12). Catalysed by pyruvate dehydrogenase E2 component (dihydrolipoyllysine-residue acetyltransferase): aceF (PXX05_04760).
  Alternative to steps 1-3: Pyruvate => Acetyl-CoA. Pyruvate + CoA + NAD+ <=> Acetyl-CoA + CO2 + NADH + H+ (R00209, EC 1.2.1.104). Catalysed by pyruvate dehydrogenase E1 component: aceE; dihydrolipoyl dehydrogenase: lpdA (PXX05_04765); pyruvate dehydrogenase E2 component (dihydrolipoyllysine-residue acetyltransferase): aceF. Alternatively: 2 Reduced ferredoxin + Acetyl-CoA + CO2 + 2 H+ <=> 2 Oxidized ferredoxin + Pyruvate + CoA (R01196, EC 1.2.7.11). Catalysed by 2-oxoglutarate/2-oxoacid ferredoxin oxidoreductase subunit alpha: PXX05_03525; 2-oxoglutarate/2-oxoacid ferredoxin oxidoreductase subunit beta: PXX05_03530.
Step 4: Enzyme N6-(dihydrolipoyl)lysine <=> Enzyme N6-(lipoyl)lysine. Enzyme N6-(dihydrolipoyl)lysine + NAD+ <=> Enzyme N6-(lipoyl)lysine + NADH + H+ (R07618, EC 1.8.1.4). Catalysed by dihydrolipoyl dehydrogenase: lpdA.

[Further reactions]
  beta-D-Glucose => beta-D-Glucose 6-phosphate. ATP + beta-D-Glucose <=> ADP + beta-D-Glucose 6-phosphate (R01600, EC 2.7.1.2). Catalysed by glucokinase: PXX05_06555.
  alpha-D-Glucose 6-phosphate <=> beta-D-Glucose 6-phosphate (R02739, EC 5.3.1.9). Catalysed by glucose-6-phosphate isomerase: pgi.
  alpha-D-Glucose 6-phosphate <=> beta-D-Fructose 6-phosphate (R02740, EC 5.3.1.9). Catalysed by glucose-6-phosphate isomerase: pgi.
  D-Fructose 6-phosphate <=> D-Fructose 1,6-bisphosphate. Diphosphate + D-Fructose 6-phosphate <=> Orthophosphate + D-Fructose 1,6-bisphosphate (R00764, EC 2.7.1.90). Catalysed by ATP-dependent phosphofructokinase / diphosphate-dependent phosphofructokinase: PXX05_09255.
  Pyruvate <=> Phosphoenolpyruvate. ATP + Pyruvate + H2O <=> AMP + Phosphoenolpyruvate + Orthophosphate (R00199, EC 2.7.9.2). Catalysed by pyruvate, water dikinase: ppsA (PXX05_07855).
  Acetate => Acetyl-CoA. ATP + Acetate + CoA <=> AMP + Diphosphate + Acetyl-CoA (R00235, EC 6.2.1.1). Catalysed by acetyl-CoA synthetase: acs (PXX05_12575).
  Ethanol <=> Acetaldehyde. Ethanol + NADP+ <=> Acetaldehyde + NADPH + H+ (R00746, EC 1.1.1.2). Catalysed by alcohol/geraniol dehydrogenase (NADP+): PXX05_10605; alcohol dehydrogenase (NADP+): PXX05_00520.
  Ethanol <=> Acetaldehyde. Ethanol + NAD+ <=> Acetaldehyde + NADH + H+ (R00754, EC 1.1.1.1). Catalysed by alcohol dehydrogenase, propanol-preferring: PXX05_05135, PXX05_12360.
  D-Glucose 1-phosphate <=> alpha-D-Glucose 6-phosphate (R00959, EC 5.4.2.2). Catalysed by phosphomannomutase / phosphoglucomutase: PXX05_00795.

[Modules complete in this genome]
  Glycolysis, core module involving three-carbon compounds (M00002)
  Glycolysis (Embden-Meyerhof pathway), glucose => pyruvate (M00001)
  Pyruvate oxidation, pyruvate => acetyl-CoA (M00307)
